Phenylalanine metabolism in Actinomyces odontolyticus ATCC 17982
Subsystem of AGORA2 Actinomyces odontolyticus ATCC 17982, a genome-scale metabolic model of Actinomyces odontolyticus ATCC 17982, version 2.01. It holds 11 reactions and 12 genes.

reaction | equation | compartment | EC | gene rule | PMID
3-deoxy-D-arabino-heptulosonate 7-phosphate synthetase | D-Erythrose 4-phosphate + H2O + Phosphoenolpyruvate -> 2-Dehydro-3-deoxy-D-arabino-heptonate 7-phosphate + phosphate | cytosol | 4.1.2.15 | 411466.7.peg.1556 | -
3-dehydroquinate synthase | 2-Dehydro-3-deoxy-D-arabino-heptonate 7-phosphate -> 3-Dehydroquinate + phosphate | cytosol | 4.2.3.4 | 411466.7.peg.1148 | -
3-dehydroquinate dehydratase, irreversible | 3-Dehydroquinate -> 3-Dehydroshikimate + H2O | cytosol | 4.2.1.10 | 411466.7.peg.1768 | -
shikimate dehydrogenase | 3-Dehydroshikimate + H+ + NADPH <-> NADP+ + Shikimate | cytosol | 1.1.1.25 | 411466.7.peg.1244 | -
shikimate kinase | ATP + Shikimate -> ADP + H+ + Shikimate 5-phosphate | cytosol | 2.7.1.71 | 411466.7.1147_1.peg or 411466.7.1149_1.peg | -
3-phosphoshikimate 1-carboxyvinyltransferase | Phosphoenolpyruvate + Shikimate 5-phosphate <-> 5-O-(1-Carboxyvinyl)-3-phosphoshikimate + phosphate | cytosol | 2.5.1.19 | 411466.7.1832_6.peg | -
chorismate synthase | 5-O-(1-Carboxyvinyl)-3-phosphoshikimate -> chorismate + phosphate | cytosol | 4.2.3.5 | 411466.7.1146.peg | -
chorismate mutase | chorismate -> Prephenate | cytosol | 5.4.99.5 | 411466.7.1699_10.peg | -
L-arogenate:2-oxoglutarate aminotransferase | L-Arogenate + Oxaloacetate <-> L-aspartate + Prephenate | cytosol | 2.6.1.57 | 411466.7.1065_21.peg or 411466.7.539_17.peg | -
prephenate dehydratase | H+ + Prephenate -> CO2 + H2O + keto-phenylpyruvate | cytosol | 4.2.1.51 | 411466.7.566_13.peg | -
Phenylalanine Transaminase | 2-Oxoglutarate + L-phenylalanine <-> L-glutamate + keto-phenylpyruvate | cytosol | 2.6.1.1, 2.6.1.42, 2.6.1.5, 2.6.1.57, 2.6.1.58, 2.6.1.9 | 411466.7.1065_21.peg or 411466.7.539_17.peg | -